Organism: Acer truncatum
Source: MapMan bin assignment (PLAZA 5.0)

Genes assigned to this bin (3):
- Atru.chr7.1997
- Atru.chr13.1440
- Atru.chr13.1465

MapMan bin: Vesicle trafficking > post-Golgi trafficking > vesicle tethering > GARP/EARP complexes > component VPS53/HIT1
Identifier: 22.3.4.8.3
Parent bin: Vesicle trafficking > post-Golgi trafficking > vesicle tethering > GARP/EARP complexes
